Organism: Metarhizium guizhouense ARSEF 977. Proteins placed by automatic annotation (unreviewed entries).

Sub-pathway: (S)-allantoin from urate
Step 1 of 3: factor independent urate hydroxylase (EC 1.7.3.3). Genes: MGU_00185 (A0A0B4HR33)
  urate + O2 + H2O = 5-hydroxyisourate + H2O2 [RHEA:21368]

Pathway: urate degradation (purine metabolism) in Metarhizium guizhouense ARSEF 977.
